Clusters of the STRING functional association network
Organism: Chloroflexus aurantiacus J-10-fl
Each line gives the genes, then the name.

Caur_0084, Caur_0105, Caur_0187, Caur_0642, Caur_0742, Caur_0866, Caur_0889, Caur_0890, Caur_0891, Caur_0964, Caur_0991, Caur_1245, Caur_1283, Caur_1385, Caur_1539, Caur_1594, Caur_1707, Caur_1788, Caur_1878, Caur_1918, Caur_3241, Caur_3242, Caur_3444, Caur_3757, Caur_3758, Caur_3759, Caur_3760, Caur_3761, Caur_3762, Caur_3763, Caur_3764, Caur_3766 -> Glycosyltransferase subfamily 4-like, N-terminal domain, and Glycosyl transferase family 2
Caur_0084, Caur_0105, Caur_0187, Caur_0642, Caur_0742, Caur_0866, Caur_0889, Caur_0890, Caur_0891, Caur_0964, Caur_0991, Caur_1245, Caur_1283, Caur_1385, Caur_1539, Caur_1594, Caur_1707, Caur_1788, Caur_1878, Caur_1918, Caur_3241, Caur_3242, Caur_3444 -> Glycosyltransferase subfamily 4-like, N-terminal domain, and Glycosyl transferases group 1
Caur_0084, Caur_0105, Caur_0187, Caur_0642, Caur_0742, Caur_0866, Caur_0964, Caur_0991, Caur_1245, Caur_1283, Caur_1385, Caur_1539, Caur_1594, Caur_1707, Caur_1788, Caur_1878, Caur_1918, Caur_3444 -> Glycosyl transferase, family 1
Caur_0642, Caur_0742, Caur_0866, Caur_0964, Caur_0991, Caur_1245, Caur_1385, Caur_1539, Caur_1594, Caur_1788, Caur_1878, Caur_1918, Caur_3444 -> Glycosyltransferase subfamily 4-like, N-terminal domain
Caur_0642, Caur_0742, Caur_0964, Caur_1245, Caur_1539, Caur_3444 -> Glycosyltransferase subfamily 4-like, N-terminal domain
lon, Caur_0248, Caur_0308, lon-3, Caur_0860, Caur_1034, Caur_1176, htpG, clpP, dnaJ, dnaK, grpE, hrcA, dnaK-2, Caur_2473, groL1, groS, clpP-2, Caur_2829, groS-2, groL2, Caur_3120, clpB, Caur_3260, Caur_3478 -> Chaperone, and ATP-dependent peptidase activity
Caur_0084, Caur_0105, Caur_0187, Caur_1283, Caur_1707 -> Glycosyltransferase Family 4
lon-3, Caur_1034, htpG, clpP, dnaJ, dnaK, grpE, hrcA, dnaK-2, groL1, groS, clpP-2, groS-2, groL2, clpB, Caur_3260, Caur_3478 -> Chaperone, and ATP-dependent Clp protease proteolytic subunit
Caur_3757, Caur_3758, Caur_3759, Caur_3760, Caur_3761 -> Glycosyl transferases group 1, and Polysaccharide biosynthesis protein
htpG, dnaJ, dnaK, grpE, hrcA, dnaK-2, groL1, groS, groS-2, groL2, Caur_3260 -> Protein folding chaperone, and HSP40/DnaJ peptide-binding
Caur_2111, Caur_2114, Caur_2115, Caur_2116, Caur_2117, Caur_2120, Caur_2122, Caur_2123, Caur_2124, Caur_2125, Caur_2126, Caur_2127, Caur_2129 -> Mixed, incl. Glycosyl transferase family 2, and Glycosyl transferase 4-like domain
dnaJ, dnaK, grpE, hrcA, groL1, groS -> Protein folding chaperone, and Chaperone binding
Caur_2122, Caur_2123, Caur_2124, Caur_2125, Caur_2126, Caur_2129 -> Glycosyl transferases group 1, and Glycosyl transferase family 2
Caur_2111, Caur_2114, Caur_2115, Caur_2116, Caur_2117 -> Hexapeptide repeat, and Glycosyl transferase family 2
Caur_1505, Caur_1506, Caur_1507, Caur_1508, Caur_1509, Caur_1510, Caur_1511, Caur_1512, Caur_1513, Caur_1517, Caur_1518 -> Mostly uncharacterized, incl. Gluconeogenesis factor, and Polysaccharide biosynthesis protein
Caur_1509, Caur_1510, Caur_1511, Caur_1512, Caur_1513 -> Mixed, incl. Polysaccharide biosynthesis protein, and Putative S-adenosyl-L-methionine-dependent methyltransferase
Caur_1478, Caur_1479, Caur_1481, Caur_1482, Caur_1483 -> Mixed, incl. O-Antigen ligase, and Protein tyrosine kinase activity
Caur_0078, Caur_0079, Caur_3086, Caur_3555, Caur_3556 -> Mixed, incl. Other glycan degradation, and Glycosyl transferase family group 2
Caur_0054, Caur_1801, Caur_2518, Caur_2520, Caur_2521 -> Mixed, incl. RlmI-like, PUA domain, and Glycosyl hydrolase family 57
Caur_0338, Caur_0405, Caur_0406, Caur_0407, Caur_0408, Caur_0411, Caur_0508, Caur_1033, Caur_1318, Caur_1571, Caur_3767 -> Glycosyl transferase family 2, and Mannosylation
Caur_0338, Caur_1033, Caur_1318, Caur_1571, Caur_3767 -> Mannosylation, and Glycosyl transferase family 2
Caur_0405, Caur_0406, Caur_0407, Caur_0408, Caur_0411 -> RNA capping, and Glycosyl transferase family 2
gmhA, Caur_1960, Caur_2177, Caur_2356, Caur_3438, Caur_3439, Caur_3440, Caur_3441, Caur_3442, Caur_3443, Caur_3749, Caur_3750, Caur_3751, Caur_3752, Caur_3754, Caur_3755, Caur_3756, Caur_3788 -> Mixed, incl. Lipopolysaccharide biosynthesis, and Heptose 7-phosphate kinase activity
gmhA, Caur_1960, Caur_2177, Caur_2356, Caur_3438, Caur_3749, Caur_3750, Caur_3751, Caur_3752, Caur_3754, Caur_3755, Caur_3756, Caur_3788 -> Lipopolysaccharide biosynthesis, and Heptose 7-phosphate kinase activity
gmhA, Caur_3438, Caur_3750, Caur_3751, Caur_3788 -> Lipopolysaccharide biosynthesis
htpG, dnaK-2, groS-2, groL2, Caur_3260 -> Unfolded protein binding
Caur_3749, Caur_3752, Caur_3754, Caur_3755, Caur_3756 -> Mixed, incl. Spermidine synthase activity, and RND efflux pump, membrane fusion protein, barrel-sandwich domain
Caur_3439, Caur_3440, Caur_3441, Caur_3442, Caur_3443 -> Mixed, incl. Oligosaccharyl transferase activity, and Peptidoglycan transport
Caur_0982, Caur_0983, Caur_0984, Caur_0986, Caur_0987, Caur_0988 -> Mixed, incl. Uracil DNA N-glycosylase activity, and ATPase, dynein-related, AAA domain
Caur_0059, Caur_0966, Caur_0967, Caur_0968, Caur_1222, Caur_1223, Caur_1224, Caur_1225, Caur_1381, Caur_1653, Caur_2677, Caur_2872, galK -> Mixed, incl. Galactose metabolic process, and Fido domain
Caur_0059, Caur_1222, Caur_1223, Caur_1224, Caur_1225, Caur_2677, Caur_2872, galK -> Galactose metabolic process, and Fido domain
Caur_0966, Caur_0967, Caur_0968, Caur_1381, Caur_1653 -> Mixed, incl. Ribulose-phosphate binding barrel, and Von Willebrand factor A-like domain superfamily
Caur_2327, Caur_2328, Caur_2329, Caur_2330, Caur_3070, Caur_3072, Caur_3549, Caur_3550, Caur_3551, Caur_3552 -> Mixed, incl. Carboxylic acid transport, and Membrane transport protein
Caur_3072, Caur_3549, Caur_3550, Caur_3551, Caur_3552 -> Mixed, incl. Sulfate transmembrane transporter activity, and Thylakoid membrane
lon-3, clpP, clpP-2, clpB, Caur_3478 -> ATP-dependent Clp protease proteolytic subunit, and Clp ATPase, C-terminal
Caur_0277, Caur_0362, Caur_0363, Caur_0364, Caur_0494, Caur_0495, Caur_0496, Caur_1074, Caur_1076, Caur_1077, Caur_1078, Caur_1106, Caur_1107, Caur_1108, Caur_1271, Caur_1272, Caur_1273, Caur_2020, Caur_2021, Caur_2022, Caur_2674, Caur_2675, Caur_2676, Caur_2728, Caur_2729, Caur_2730, Caur_2973, Caur_3152, Caur_3153, Caur_3154, Caur_3449, Caur_3856, Caur_3857, Caur_3858, Caur_3859, Caur_3860, Caur_3861, Caur_3862, Caur_3863, Caur_3864, Caur_3865, Caur_3866, Caur_3867 -> Mixed, incl. Carbohydrate transmembrane transporter activity, and Bacterial extracellular solute-binding protein
Caur_0277, Caur_0362, Caur_0363, Caur_0364, Caur_0494, Caur_0495, Caur_0496, Caur_1106, Caur_1107, Caur_1108, Caur_1271, Caur_1272, Caur_1273, Caur_2020, Caur_2021, Caur_2022, Caur_2674, Caur_2675, Caur_2676, Caur_2728, Caur_2729, Caur_2730, Caur_2973, Caur_3152, Caur_3153, Caur_3154, Caur_3449 -> Carbohydrate transmembrane transporter activity, and Bacterial extracellular solute-binding protein
Caur_0277, Caur_0494, Caur_0495, Caur_0496, Caur_1106, Caur_1107, Caur_1108, Caur_1271, Caur_1272, Caur_1273, Caur_2020, Caur_2021, Caur_2022, Caur_2674, Caur_2675, Caur_2676, Caur_2973, Caur_3152, Caur_3153, Caur_3154, Caur_3449 -> Carbohydrate transmembrane transporter activity, and Bacterial extracellular solute-binding protein
Caur_1106, Caur_1107, Caur_1108, Caur_1271, Caur_1272, Caur_1273, Caur_2020, Caur_2021, Caur_2022, Caur_2674, Caur_2675, Caur_2676 -> ABC-type maltose transporter activity, and Bacterial extracellular solute-binding protein
Caur_1106, Caur_1107, Caur_1108, Caur_2674, Caur_2675, Caur_2676 -> ABC-type maltose transporter activity, and Bacterial extracellular solute-binding protein
